A KEGG organism pathway
Organism: Minisyncoccus archaeiphilus (Prokaryotes > Bacteria > Bacteria incertae sedis > Minisyncoccus)
Genes are placed on KEGG's reference pathway by orthology. The organism may not use every step.
Only part of this genome's gene assignments is listed here.

Genes:
ftsX (MNSC_12270): cell division transport system permease protein [K09811]
ftsE (MNSC_12280): cell division transport system ATP-binding protein [K09812]
MNSC_06770: ATP-binding cassette, subfamily B, multidrug efflux pump [K18887]
MNSC_06760: ATP-binding cassette, subfamily B, multidrug efflux pump [K18888]

The pathway described above: ABC transporters - Minisyncoccus archaeiphilus
KEGG pathway marw02010
Class: Environmental Information Processing > Membrane transport
